# OPUNC03G15440 targets

Organism: Oryza punctata
Source: PlantRegMap
Method: promoter scan with the factor's binding motif, no further support

Genes with the motif in their promoter (276):
EPlOPUG00000000157, EPlOPUG00000000186, EPlOPUG00000000219, EPlOPUG00000000370, EPlOPUG00000000583, EPlOPUG00000000808, EPlOPUG00000000924, EPlOPUG00000001117, EPlOPUG00000001187, EPlOPUG00000001275, EPlOPUG00000001776, EPlOPUG00000002063, EPlOPUG00000002104, EPlOPUG00000002105, EPlOPUG00000002873, EPlOPUG00000002879, EPlOPUG00000002888, EPlOPUG00000003251, EPlOPUG00000003311, EPlOPUG00000003444, EPlOPUG00000003725, EPlOPUG00000003858, EPlOPUG00000003870, EPlOPUG00000003918, EPlOPUG00000004015,
EPlOPUG00000004046, EPlOPUG00000004135, EPlOPUG00000004203, EPlOPUG00000004204, EPlOPUG00000004313, EPlOPUG00000004789, EPlOPUG00000004843, EPlOPUG00000004844, EPlOPUG00000004988, EPlOPUG00000005155, EPlOPUG00000005184, frk1, OPUNC01G01310, OPUNC01G03380, OPUNC01G03390, OPUNC01G03410, OPUNC01G03770, OPUNC01G04180, OPUNC01G06670, OPUNC01G09680, OPUNC01G09710, OPUNC01G11770, OPUNC01G11950, OPUNC01G12800, OPUNC01G13850,
OPUNC01G13870, OPUNC01G14280, OPUNC01G14850, OPUNC01G14860, OPUNC01G16530, OPUNC01G16550, OPUNC01G17510, OPUNC01G17830, OPUNC01G18490, OPUNC01G20900, OPUNC01G23620, OPUNC01G29100, OPUNC01G29120, OPUNC01G30900, OPUNC01G32520, OPUNC01G32870, OPUNC01G33910, OPUNC01G34960, OPUNC01G35830, OPUNC01G37750, OPUNC01G40150, OPUNC02G00980, OPUNC02G01630, OPUNC02G02710, OPUNC02G02780,
OPUNC02G02920, OPUNC02G09980, OPUNC02G10390, OPUNC02G11090, OPUNC02G11670, OPUNC02G14480, OPUNC02G16120, OPUNC02G17340, OPUNC02G17350, OPUNC02G17640, OPUNC02G19890, OPUNC02G21260, OPUNC02G22930, OPUNC02G24290, OPUNC02G24380, OPUNC02G24680, OPUNC02G26670, OPUNC02G28810, OPUNC02G28820, OPUNC02G30890, OPUNC02G31230, OPUNC02G32170, OPUNC02G32180, OPUNC02G32600, OPUNC02G32900,
OPUNC02G34610, OPUNC03G00920, OPUNC03G01440, OPUNC03G01580, OPUNC03G05050, OPUNC03G05820, OPUNC03G06770, OPUNC03G07020, OPUNC03G08660, OPUNC03G14970, OPUNC03G15650, OPUNC03G16910, OPUNC03G18640, OPUNC03G20080, OPUNC03G20410, OPUNC03G24030, OPUNC03G25370, OPUNC03G26450, OPUNC03G26680, OPUNC03G27850, OPUNC03G29070, OPUNC03G31070, OPUNC03G31080, OPUNC03G34380, OPUNC03G35210,
OPUNC03G37030, OPUNC03G37290, OPUNC04G00630, OPUNC04G01540, OPUNC04G03700, OPUNC04G07700, OPUNC04G13190, OPUNC04G14760, OPUNC04G17960, OPUNC04G21970, OPUNC04G24710, OPUNC04G25260, OPUNC04G25830, OPUNC04G28540, OPUNC05G00730, OPUNC05G03520, OPUNC05G04720, OPUNC05G05050, OPUNC05G08010, OPUNC05G08730, OPUNC05G09630, OPUNC05G18780, OPUNC05G19370, OPUNC05G19830, OPUNC05G20390,
OPUNC05G20600, OPUNC05G21530, OPUNC05G21560, OPUNC05G23640, OPUNC05G24480, OPUNC05G24490, OPUNC06G00100, OPUNC06G01620, OPUNC06G02130, OPUNC06G02880, OPUNC06G03090, OPUNC06G03310, OPUNC06G04090, OPUNC06G05290, OPUNC06G06600, OPUNC06G09360, OPUNC06G13820, OPUNC06G15530, OPUNC06G18570, OPUNC06G18890, OPUNC06G19850, OPUNC06G20870, OPUNC06G22940, OPUNC06G22950, OPUNC06G25320,
OPUNC07G00290, OPUNC07G00310, OPUNC07G01570, OPUNC07G02570, OPUNC07G02590, OPUNC07G02630, OPUNC07G04660, OPUNC07G05050, OPUNC07G07860, OPUNC07G09000, OPUNC07G09280, OPUNC07G09300, OPUNC07G09670, OPUNC07G09890, OPUNC07G10010, OPUNC07G10120, OPUNC07G10240, OPUNC07G10250, OPUNC07G10860, OPUNC07G11550, OPUNC07G12240, OPUNC07G12280, OPUNC07G13280, OPUNC07G16490, OPUNC07G17080,
OPUNC07G17900, OPUNC07G18390, OPUNC07G19840, OPUNC07G21920, OPUNC07G25600, OPUNC08G00830, OPUNC08G02050, OPUNC08G02060, OPUNC08G02130, OPUNC08G04540, OPUNC08G04610, OPUNC08G09370, OPUNC08G11990, OPUNC08G15200, OPUNC08G15480, OPUNC08G18610, OPUNC08G20850, OPUNC09G01110, OPUNC09G02550, OPUNC09G04240, OPUNC09G05130, OPUNC09G07410, OPUNC09G07420, OPUNC09G09010, OPUNC09G14640,
OPUNC09G15910, OPUNC09G15950, OPUNC09G18610, OPUNC10G00170, OPUNC10G02250, OPUNC10G03090, OPUNC10G04530, OPUNC10G04850, OPUNC10G05050, OPUNC10G05690, OPUNC10G05990, OPUNC10G06120, OPUNC10G06900, OPUNC10G07400, OPUNC10G08300, OPUNC10G10550, OPUNC10G11700, OPUNC10G13280, OPUNC10G17950, OPUNC11G00020, OPUNC11G00270, OPUNC11G07600, OPUNC11G11320, OPUNC11G12550, OPUNC11G12640,
OPUNC11G13510, OPUNC11G13520, OPUNC11G13730, OPUNC11G13740, OPUNC11G14550, OPUNC11G15040, OPUNC11G16810, OPUNC11G17180, OPUNC11G17280, OPUNC11G17880, OPUNC11G17970, OPUNC11G20000, OPUNC12G00280, OPUNC12G03680, OPUNC12G04560, OPUNC12G05310, OPUNC12G05890, OPUNC12G06840, OPUNC12G07380, OPUNC12G07760, OPUNC12G12530, OPUNC12G13630, OPUNC12G15220, OPUNC12G16700, OPUNC12G17140,
RBCS
